# Polyketide sugar unit biosynthesis - Cedecea davisae
KEGG pathway cdav00523
Organism: Cedecea davisae (Prokaryotes > Bacteria > Enterobacteria > Cedecea)
Projected from a reference pathway through KEGG orthologs, so not all of it need apply to this organism.
Only part of this genome's gene assignments is listed here.
Class: Metabolism > Metabolism of terpenoids and polyketides

Reactions
- dTDP-glucose => dTDP-4-oxo-6-deoxy-D-glucose. dTDP-glucose <=> dTDP-4-oxo-6-deoxy-D-glucose + H2O (R06513, EC 4.2.1.46). Catalysed by dTDP-glucose 4,6-dehydratase: rfbB (ACG1VR_07815).
